Organism: Adlercreutzia muris. Proteins placed by automatic annotation (unreviewed entries).

Member: molybdopterin molybdotransferase (EC 2.10.1.1). Genes: F8D48_07440 (A0A7C8FWP5)
  adenylyl-molybdopterin + molybdate = Mo-molybdopterin + AMP + H(+) [RHEA:35047]
Member: GTP 3',8-cyclase (EC 4.1.99.22). Genes: moaA (F8D48_05820, A0A7C8FWM0)
  GTP + AH2 + S-adenosyl-L-methionine = (8S)-3',8-cyclo-7,8-dihydroguanosine 5'-triphosphate + 5'-deoxyadenosine + L-methionine + A + H(+) [RHEA:49576]
Member: cyclic pyranopterin monophosphate synthase (EC 4.6.1.17). Genes: moaC (F8D48_05825, A0A7C8FZB4)
  (8S)-3',8-cyclo-7,8-dihydroguanosine 5'-triphosphate = cyclic pyranopterin phosphate + diphosphate [RHEA:49580]

Pathway: molybdopterin biosynthesis (cofactor biosynthesis) in Adlercreutzia muris.
